Type III secretion system in Candidatus Thioglobus NP1

Genome GCF_003326015.1 (Gammaproteobacteria); 2 of 37 orthologous groups present.

- MltE, Lytic murein transglycosylase or regulatory protein (may contain LysM/invasin domain), includes type III secretion system proteins IagB/IpgF/YsaH (COG0741): CRN91_RS07585 (WP_254424932.1, 506 aa)
- YopM, Type III secretion system effector YopM, contains leucine-rich repeats (COG4886): CRN91_RS04480 (WP_114115244.1, 183 aa)
Not found in this genome: FlgN (COG3418), LcrH (COG6021), LcrQ (COG6030), SctA (COG6009), SctB (COG6010), SctD (COG6011), SctE (COG5613), SctF (COG6012), SctG (COG3126), SctI (COG6013), SctJ (COG4669), SctK (COG6014), SctL (COG1317), SctN (COG1157), SctO (COG6015), SctP (COG6016), SctQ (COG1886), SctR (COG4790), SctS (COG4794), SctT (COG4791), SctU (COG4792), SctV (COG4789), SctW (COG6017), SycN (COG6023), TyeA (COG6024), YlqH (COG2257), YopE (COG6025), YopH (COG5599), YopP (COG6026), YopR (COG6028), YopT (COG6029), YscB (COG6020), YscE (COG6019), YscG (COG6018), YscX (COG6022)
